Pentose phosphate pathway - Oxalobacter formigenes
KEGG pathway ofo00030
Organism: Oxalobacter formigenes (Prokaryotes > Bacteria > Betaproteobacteria > Oxalobacter)
Derived from the reference map by orthology, which does not show that the pathway is active here.
Class: Metabolism > Carbohydrate metabolism

## Pentose phosphate pathway, non-oxidative phase, fructose-6P => ribose-5P (module M00007, complete in this genome)
Step 1: D-Fructose 6-phosphate + D-Glyceraldehyde 3-phosphate <=> D-Erythrose 4-phosphate + D-Xylulose 5-phosphate (R01067, EC 2.2.1.1). Catalysed by transketolase: tktA (BRW83_0154).
Step 2: D-Erythrose 4-phosphate + D-Fructose 6-phosphate <=> Sedoheptulose 7-phosphate + D-Glyceraldehyde 3-phosphate. Sedoheptulose 7-phosphate + D-Glyceraldehyde 3-phosphate <=> D-Erythrose 4-phosphate + D-Fructose 6-phosphate (R08575, EC 2.2.1.2). Catalysed by transaldolase: talB (BRW83_2143).
Step 3: Sedoheptulose 7-phosphate + D-Glyceraldehyde 3-phosphate <=> D-Ribose 5-phosphate + D-Xylulose 5-phosphate (R01641, EC 2.2.1.1). Catalysed by transketolase: tktA.
Step 4: D-Xylulose 5-phosphate <=> D-Ribulose 5-phosphate. D-Ribulose 5-phosphate <=> D-Xylulose 5-phosphate (R01529, EC 5.1.3.1). Catalysed by ribulose-phosphate 3-epimerase: rpe_1 (BRW83_0502), rpe_2 (BRW83_1075).
Step 5: D-Ribulose 5-phosphate <=> D-Ribose 5-phosphate. D-Ribose 5-phosphate <=> D-Ribulose 5-phosphate (R01056, EC 5.3.1.6). Catalysed by ribose 5-phosphate isomerase A: rpiA (BRW83_0870).

## Pentose phosphate pathway (Pentose phosphate cycle) (module M00004, partly present)
Step 1: beta-D-Glucose 6-phosphate => D-Glucono-1,5-lactone 6-phosphate. Reaction R02736 or R10907. No gene is listed for this step.
Step 2: D-Glucono-1,5-lactone 6-phosphate => 6-Phospho-D-gluconate. Reaction R02035. No gene is listed for this step.
Step 3: 6-Phospho-D-gluconate => D-Ribulose 5-phosphate. Reaction R01528 or R10221. No gene is listed for this step.
Step 4: D-Ribulose 5-phosphate <=> D-Xylulose 5-phosphate. Reaction R01529 (rpe_1, rpe_2), as in step 4 of module M00007.
Step 5: From the product of step 3: D-Ribulose 5-phosphate <=> D-Ribose 5-phosphate. Reaction R01056 (rpiA), as in step 5 of module M00007.
Step 6: D-Ribose 5-phosphate + D-Xylulose 5-phosphate <=> Sedoheptulose 7-phosphate + D-Glyceraldehyde 3-phosphate. Reaction R01641 (tktA), as in step 3 of module M00007.
Step 7: Sedoheptulose 7-phosphate + D-Glyceraldehyde 3-phosphate <=> D-Erythrose 4-phosphate + D-Fructose 6-phosphate. Reaction R08575 (talB), as in step 2 of module M00007.
Step 8: D-Erythrose 4-phosphate + D-Xylulose 5-phosphate <=> D-Fructose 6-phosphate + D-Glyceraldehyde 3-phosphate. Reaction R01067 (tktA), as in step 1 of module M00007.
Step 9: D-Fructose 6-phosphate <=> alpha-D-Glucose 6-phosphate. alpha-D-Glucose 6-phosphate <=> D-Fructose 6-phosphate (R13199, EC 5.3.1.9). Catalysed by glucose-6-phosphate isomerase: pgi (BRW83_2141).
Step 10: alpha-D-Glucose 6-phosphate <=> beta-D-Glucose 6-phosphate (R02739, EC 5.3.1.9). Catalysed by glucose-6-phosphate isomerase: pgi.

## Formaldehyde assimilation, ribulose monophosphate pathway (module M00345, partly present)
Step 1: D-Ribulose 5-phosphate + Formaldehyde <=> D-arabino-Hex-3-ulose 6-phosphate. Reaction R05338. No gene is listed for this step.
Step 2: D-arabino-Hex-3-ulose 6-phosphate <=> D-Fructose 6-phosphate. Reaction R05339. No gene is listed for this step.
Step 3: D-Fructose 6-phosphate => D-Fructose 1,6-bisphosphate. ATP + D-Fructose 6-phosphate <=> ADP + D-Fructose 1,6-bisphosphate (R00756, EC 2.7.1.11). Catalysed by ATP-dependent phosphofructokinase / diphosphate-dependent phosphofructokinase: pfp (BRW83_2288).
Step 4: D-Fructose 1,6-bisphosphate <=> D-Glyceraldehyde 3-phosphate. D-Fructose 1,6-bisphosphate <=> Glycerone phosphate + D-Glyceraldehyde 3-phosphate (R01068, EC 4.1.2.13). Catalysed by fructose-bisphosphate aldolase, class II: fda (BRW83_0933).

## Further reactions
  D-Ribose 5-phosphate <=> 5-Phospho-alpha-D-ribose 1-diphosphate. ATP + D-Ribose 5-phosphate <=> AMP + 5-Phospho-alpha-D-ribose 1-diphosphate (R01049, EC 2.7.6.1). Catalysed by ribose-phosphate pyrophosphokinase: prs_1 (BRW83_0142), prs_2 (BRW83_0145).
  D-Xylulose 5-phosphate => D-Glyceraldehyde 3-phosphate. D-Xylulose 5-phosphate + Orthophosphate <=> Acetyl phosphate + D-Glyceraldehyde 3-phosphate + H2O (R01621, EC 4.1.2.9). Catalysed by xylulose-5-phosphate/fructose-6-phosphate phosphoketolase: xpkA (BRW83_0380).
  D-Fructose 6-phosphate <=> D-Fructose 1,6-bisphosphate. Diphosphate + D-Fructose 6-phosphate <=> Orthophosphate + D-Fructose 1,6-bisphosphate (R00764, EC 2.7.1.90). Catalysed by ATP-dependent phosphofructokinase / diphosphate-dependent phosphofructokinase: pfp.
  D-Fructose 1,6-bisphosphate => D-Fructose 6-phosphate. D-Fructose 1,6-bisphosphate + H2O <=> D-Fructose 6-phosphate + Orthophosphate (R00762, EC 3.1.3.11). Catalysed by fructose-1,6-bisphosphatase I: fbp_1 (BRW83_0888).
  alpha-D-Glucose 6-phosphate <=> beta-D-Fructose 6-phosphate (R02740, EC 5.3.1.9). Catalysed by glucose-6-phosphate isomerase: pgi.
  D-Glycerate => 2-Phospho-D-glycerate. D-Glycerate + ATP <=> 2-Phospho-D-glycerate + ADP (R08572, EC 2.7.1.165). Catalysed by glycerate 2-kinase: ttuD (BRW83_0358).
  alpha-D-Ribose 1-phosphate <=> D-Ribose 5-phosphate (R01057, EC 5.4.2.2). Catalysed by phosphoglucomutase: pgm (BRW83_0683).

## Modules complete in this genome
  PRPP biosynthesis, ribose-5P => PRPP (M00005)
  Pentose phosphate pathway, non-oxidative phase, fructose-6P => ribose-5P (M00007)
